Sucrose metabolism in Streptococcus agalactiae 2603V/R

Class: Glycan biosynthesis. Proteins placed by automatic annotation (unreviewed entries).

Other members. Genes: scrB (SAG1691, Q8DY03)
